Apoptosis

Organism: Rattus norvegicus
Source: Reactome R-RNO-109581; GO: apoptotic process (GO:0006915)

Inferred computationally, by protein orthology, from the curated human pathway; names of forms and residue numbers follow that pathway's proteins.

References, PMID: 12189384, 12505355, 14634621, 15218528, 4561027, 14561771, 12209154

Parent pathway: Programmed Cell Death
Sub-pathways:
- Intrinsic Pathway for Apoptosis
- Apoptotic execution phase
- Regulation of Apoptosis
- Caspase activation via extrinsic apoptotic signalling pathway

Participating genes (sub-pathways included) (106): A0A0G2JZE1, A0A0U5J7B5, A0A8I6AHX5, Acin1, Add1, Apaf1, Apc, Apip, Appl1, Bad, Bax, Bcap31, Bcl2l1, Bcl2l11, Bid, Birc2, Bmf, Bmx, Casp3, Casp6, Casp7, Casp8, Casp9, Cd14, Cdh1, Cflar, Clspn, Ctnnb1, Cycs, Cycsl2, D3ZXV2, Dcc, Dffa, Dffb, Diablol1, Dnm1l, Dsg1, Dsg2, Dsg3, Dsp, Dynll1, Dynll2, F7EQF3, Fadd, Fas, Faslg, Fnta, Gas2, Gsdmd, Gsdme, Gsn, Gzmb, H1f0, H1f1, H1f4, H1f5, H4f3, Hmgb1-ps33, Hmgb1-ps34, Hmgb1l2, Hmgb2, Kpna1, Kpnb1, Lmna, Lmnb1, Ly96, Mapk1, Mapk3, Mapk8, Mapt, Nmt1, Ocln, Oma1, Opa1, Pkp1, Plec, Pmaip1, Ppp3cc, Ppp3r1, Prkcd, Prkcq, Ptk2, Ripk1, Rock1, Satb1, Septin4, Sfn, Sh3glb2, Sptan1, Stk24, Stk26, Ticam1, Ticam2, Tjp1, Tjp2, Tlr4, Tradd, Traf2, Vim, Xiap, Ywhab, Ywhae, Ywhag, Ywhah, Ywhaq, Ywhaz